# Acarbose and validamycin biosynthesis - Pseudazoarcus pumilus
KEGG pathway atw00525
Organism: Pseudazoarcus pumilus (Prokaryotes > Bacteria > Betaproteobacteria > Pseudazoarcus)
Projected from a reference pathway through KEGG orthologs, so not all of it need apply to this organism.
Class: Metabolism > Biosynthesis of other secondary metabolites

Reactions:
* D-Glucose 1-phosphate => dTDP-glucose. dTTP + D-Glucose 1-phosphate <=> Diphosphate + dTDP-glucose (R02328, EC 2.7.7.24). Catalysed by glucose-1-phosphate thymidylyltransferase: rfbA (C0099_00645).
* dTDP-glucose => dTDP-4-oxo-6-deoxy-D-glucose. dTDP-glucose <=> dTDP-4-oxo-6-deoxy-D-glucose + H2O (R06513, EC 4.2.1.46). Catalysed by dTDP-glucose 4,6-dehydratase: rfbB (C0099_00640).
